Transport in Agromyces aureus AR33
Subsystem of EMBL GEMs Agromyces aureus AR33, a genome-scale metabolic model of Agromyces aureus AR33. It holds 92 reactions and 105 genes.
The model file names no subsystems; reactions are grouped by the subsystem or pathway that their identifiers have in BiGG, VMH, KEGG or MetaCyc, so a group may be only a fragment of its pathway.

- H+ [extracellular space] + 2 Hydroxymethyl phenol [extracellular space] <=> H+ [cytosol] + 2 Hydroxymethyl phenol [cytosol]. 2  hydroxymethyl phenol transport inout via proton symport, no gene assigned.
- H+ [extracellular space] + 2-Phosphoglycolate [extracellular space] <=> 2-Phosphoglycolate [cytosol] + H+ [cytosol]. 2 Phosphoglycolate transport inout via proton symport, no gene assigned.
- L Arabinitol [extracellular space] <=> L Arabinitol [cytosol]. L arabinitol transport via passive diffusion, no gene assigned.
- ATP [cytosol] + H2O [cytosol] + L-Arabinose [extracellular space] => ADP [cytosol] + L-Arabinose [cytosol] + H+ [cytosol] + Phosphate [cytosol]. L-arabinose transport via ABC system (EC 3.6.3.17), encoded by WP_084003275.1 or (WP_067879672.1 and WP_084003177.1 and WP_084003301.1).
- L-Arabinose [extracellular space] + H+ [extracellular space] <=> L-Arabinose [cytosol] + H+ [cytosol]. L-arabinose transport via proton symport, encoded by WP_067874828.1.
- Phosphoenolpyruvate [cytosol] + Arbutin [extracellular space] => Arbutin 6-phosphate [cytosol] + Pyruvate [cytosol]. Arbutin transport via PEPPyr PTS, no gene assigned.
- R R 2 3 Butanediol [cytosol] <=> R R 2 3 Butanediol [extracellular space]. R R  butanediol transport, no gene assigned.
- ATP [cytosol] + H2O [cytosol] + Butanesulfonate [extracellular space] => ADP [cytosol] + H+ [cytosol] + Phosphate [cytosol] + Butanesulfonate [cytosol]. Butanesulfonate transport via ABC system, encoded by WP_067880445.1 and WP_084003617.1 and WP_084003618.1.
- ATP [cytosol] + Calcium [cytosol] + H2O [cytosol] => ADP [cytosol] + H+ [cytosol] + Phosphate [cytosol] + Calcium [extracellular space]. Calcium efflux  via ABC system (EC 3.6.3, 3.6.3.8), encoded by WP_084003354.1.
- ATP [cytosol] + Cadmium [cytosol] + H2O [cytosol] => ADP [cytosol] + H+ [cytosol] + Phosphate [cytosol] + Cadmium [extracellular space]. Cadmium transport out via ABC system (EC 3.6.3.46), encoded by WP_084003457.1.
- ATP [cytosol] + H2O [cytosol] + Choline [extracellular space] => ADP [cytosol] + Choline [cytosol] + H+ [cytosol] + Phosphate [cytosol]. Choline transport via ABC system, encoded by WP_067877069.1 and WP_067877071.1 and WP_067877075.1 and WP_067877078.1.
- ATP [cytosol] + H2O [cytosol] + Choline sulfate [extracellular space] => ADP [cytosol] + H+ [cytosol] + Phosphate [cytosol] + Choline sulfate [cytosol]. Choline sulfate transport in via ABC system, no gene assigned.
- H+ [cytosol] + 2 Chloride [extracellular space] <=> 2 Chloride [cytosol] + H+ [extracellular space]. Chloride transport via proton antiport (2:1) (periplasm), no gene assigned.
- Cytidine [extracellular space] + H+ [extracellular space] => Cytidine [cytosol] + H+ [cytosol]. Cytidine transport in via proton symport, no gene assigned.
- H+ [extracellular space] + Diacetyl [cytosol] => H+ [cytosol] + Diacetyl [extracellular space]. Diacetyl transport out via proton antiport, no gene assigned.
- ATP [cytosol] + H2O [cytosol] + Ethanesulfonate [extracellular space] => ADP [cytosol] + H+ [cytosol] + Phosphate [cytosol] + Ethanesulfonate [cytosol]. Ethanesulfonate transport via ABC system, encoded by WP_067880445.1 and WP_084003617.1 and WP_084003618.1.
- ATP [cytosol] + H2O [cytosol] + Fe2+ [extracellular space] => ADP [cytosol] + Fe2+ [cytosol] + H+ [cytosol] + Phosphate [cytosol]. Iron (II) transport via ABC system, encoded by WP_067876289.1.
- Fe3+ [extracellular space] => Fe3+ [cytosol]. Ferric iron uptake, plasma membrane, encoded by WP_067871753.1 and WP_067871755.1 and WP_067871758.1.
- H+ [extracellular space] + Folate [extracellular space] <=> H+ [cytosol] + Folate [cytosol]. Folate transport via proton simport, no gene assigned.
- D-Fructose [periplasm] + H+ [periplasm] => D-Fructose [cytosol] + H+ [cytosol]. D-fructose transport in via proton symport (periplasm), encoded by WP_067873098.1.
- D-Galactose [extracellular space] + H+ [extracellular space] => D-Galactose [cytosol] + H+ [cytosol]. D galactose transport in via proton symport, encoded by WP_084003218.1.
- D-Galacturonate [extracellular space] + H+ [extracellular space] <=> D-Galacturonate [cytosol] + H+ [cytosol]. D-galacturonate transport via proton symport, reversible, encoded by WP_084003218.1.
- ATP [cytosol] + H2O [cytosol] + D-Glucose [extracellular space] => ADP [cytosol] + D-Glucose [cytosol] + H+ [cytosol] + Phosphate [cytosol]. D-glucose transport via ABC system (EC 3.6.3.17), encoded by WP_067874475.1 and WP_067878671.1 and WP_067879678.1.
- D-Gluconate [extracellular space] + H+ [extracellular space] <=> D-Gluconate [cytosol] + H+ [cytosol]. D-gluconate transport via proton symport, reversible, no gene assigned.
- D-Glucuronate [extracellular space] + H+ [extracellular space] <=> D-Glucuronate [cytosol] + H+ [cytosol]. D-glucuronate transport via proton symport, reversible, encoded by WP_084003218.1.
- ATP [cytosol] + H2O [cytosol] + L-Glutamine [extracellular space] => ADP [cytosol] + L-Glutamine [cytosol] + H+ [cytosol] + Phosphate [cytosol]. L-glutamine transport via ABC system (EC 3.6.3.21), encoded by (WP_067872905.1 and WP_067881221.1 and WP_084003674.1) or (WP_067877553.1 and WP_067877556.1 and WP_067877560.1 and WP_067882108.1).
- ATP [cytosol] + H2O [cytosol] + L-Glutamate [extracellular space] => ADP [cytosol] + L-Glutamate [cytosol] + H+ [cytosol] + Phosphate [cytosol]. L-glutamate transport via ABC system (EC 3.6.3.21), encoded by WP_067872675.1 and WP_084003503.1.
- ATP [cytosol] + H2O [cytosol] + Beta-1,3/1,4-glucan (Barley, n=6, Glc beta1->3,4 Glc) [extracellular space] => ADP [cytosol] + H+ [cytosol] + Phosphate [cytosol] + Beta-1,3/1,4-glucan (Barley, n=6, Glc beta1->3,4 Glc) [cytosol]. Glucan transport via ATP transporter, no gene assigned.
- ATP [cytosol] + H2O [cytosol] + Beta-1,3/1,4-glucan (Barley, n=4, Glc beta1->3,4 Glc) [extracellular space] => ADP [cytosol] + H+ [cytosol] + Phosphate [cytosol] + Beta-1,3/1,4-glucan (Barley, n=4, Glc beta1->3,4 Glc) [cytosol]. Glucan transport via ATP transporter, no gene assigned.
- L-Glutamate [extracellular space] + Sodium [extracellular space] => L-Glutamate [cytosol] + Sodium [cytosol]. Na+/glutamate symport, encoded by WP_067879453.1.
- ATP [cytosol] + H2O [cytosol] + Glycine betaine [extracellular space] => ADP [cytosol] + Glycine betaine [cytosol] + H+ [cytosol] + Phosphate [cytosol]. Glycine betaine transport via ABC system, encoded by (WP_067880818.1 and WP_074401110.1 and WP_084003643.1) or (WP_067877069.1 and WP_067877071.1 and WP_067877075.1 and WP_067877078.1).
- Glycine betaine [extracellular space] + H+ [extracellular space] <=> Glycine betaine [cytosol] + H+ [cytosol]. Glycine betaine transport via proton symport, reversible, no gene assigned.
- ATP [cytosol] + H2O [cytosol] + Glycerol 3-phosphate [extracellular space] => ADP [cytosol] + Glycerol 3-phosphate [cytosol] + H+ [cytosol] + Phosphate [cytosol]. Sn-Glycerol 3-phosphate transport via ABC system (EC 3.6.3.20), encoded by WP_067872235.1 and WP_067874357.1 and WP_084003663.1.
- Glycerol [extracellular space] => Glycerol [cytosol]. Glycerol transport via uniport (facilitated diffusion), encoded by WP_067876478.1.
- H+ [periplasm] + Hexadecanoate (n-C16:0) [periplasm] => H+ [cytosol] + Hexadecanoate (n-C16:0) [cytosol]. Hexadecanoate transport via proton symport, encoded by WP_084003312.1.
- ATP [cytosol] + H2O [cytosol] + Hexanesulfonate [extracellular space] => ADP [cytosol] + H+ [cytosol] + Phosphate [cytosol] + Hexanesulfonate [cytosol]. Hexanesulfonate transport via ABC system, encoded by WP_067880445.1 and WP_084003617.1 and WP_084003618.1.
- Hg2+ [extracellular space] <=> Hg2+ [cytosol]. Mercury transport, encoded by WP_067880794.1.
- H+ [extracellular space] + L-Histidine [extracellular space] <=> H+ [cytosol] + L-Histidine [cytosol]. L histidine reversible transport via proton symport, encoded by WP_084003453.1.
- H+ [extracellular space] + Hydroquinone [extracellular space] <=> H+ [cytosol] + Hydroquinone [cytosol]. Hydroquinone transport inout via proton symport, no gene assigned.
- ATP [cytosol] + H2O [cytosol] + Isethionate [extracellular space] => ADP [cytosol] + H+ [cytosol] + Phosphate [cytosol] + Isethionate [cytosol]. Isethionate transport via ABC system, encoded by WP_067880445.1 and WP_084003617.1 and WP_084003618.1.
- ATP [cytosol] + H2O [cytosol] + Lactose [extracellular space] => ADP [cytosol] + H+ [cytosol] + Lactose [cytosol] + Phosphate [cytosol]. Lactose transport via ABC system (import), encoded by WP_067873078.1 and WP_067873080.1 and WP_084003253.1.
- L-Leucine [periplasm] + Sodium [periplasm] <=> L-Leucine [cytosol] + Sodium [cytosol]. L-leucine transport in via sodium symport, no gene assigned.
- L-Lactate [cytosol] + H+ [extracellular space] => H+ [cytosol] + L-Lactate [extracellular space]. L LACt3, encoded by WP_067880092.1.
- ATP [cytosol] + H2O [cytosol] + Laminaribiose [extracellular space] => ADP [cytosol] + H+ [cytosol] + Phosphate [cytosol] + Laminaribiose [cytosol]. Laminoribiose transport via ABC-transporter, no gene assigned.
- L-Lysine [cytosol] + H+ [extracellular space] => H+ [cytosol] + L-Lysine [extracellular space]. L lysine transport out via proton antiport reversible, encoded by WP_067871958.1.
- ATP [cytosol] + H2O [cytosol] + Maltose [extracellular space] => ADP [cytosol] + H+ [cytosol] + Maltose [cytosol] + Phosphate [cytosol]. Maltose transport via ABC system (EC 3.6.3.19), encoded by (WP_067873973.1 and WP_067881438.1 and WP_074400966.1) or (WP_067874475.1 and WP_067878671.1 and WP_067879678.1) or (WP_067878673.1 and WP_067878732.1 and WP_084003751.1).
- ATP [cytosol] + H2O [cytosol] + Maltoheptaose [extracellular space] => ADP [cytosol] + H+ [cytosol] + Maltoheptaose [cytosol] + Phosphate [cytosol]. MALTHPabc, encoded by WP_067874475.1 and WP_067878671.1 and WP_067879678.1.
- H+ [periplasm] + L-Malate [periplasm] <=> H+ [cytosol] + L-Malate [cytosol]. Malate transport via diffusion (periplasm to cytosol), no gene assigned.
- ATP [cytosol] + H2O [cytosol] + Mannotetraose [extracellular space] => ADP [cytosol] + H+ [cytosol] + Phosphate [cytosol] + Mannotetraose [cytosol]. Mannotetraose transport via ABC transporter, no gene assigned.
- ATP [cytosol] + H2O [cytosol] + L-Methionine [extracellular space] => ADP [cytosol] + H+ [cytosol] + L-Methionine [cytosol] + Phosphate [cytosol]. L-methionine transport via ABC system, encoded by WP_067874717.1 and WP_067874722.1 and WP_067874725.1.
- Magnesium [extracellular space] => Magnesium [cytosol]. Magnesium transport in/out via permease (no H+), encoded by WP_067875070.1 or WP_067880220.1.
- H+ [extracellular space] + Mn2+ [extracellular space] => H+ [cytosol] + Mn2+ [cytosol]. Manganese transport in via proton symport, encoded by WP_074401099.1.
- ATP [cytosol] + H2O [cytosol] + Molybdate [extracellular space] => ADP [cytosol] + H+ [cytosol] + Molybdate [cytosol] + Phosphate [cytosol]. Molybdate transport via ABC system (EC 3.6.3.29), no gene assigned.
- ATP [cytosol] + H2O [cytosol] + Methanesulfonate [extracellular space] => ADP [cytosol] + H+ [cytosol] + Methanesulfonate [cytosol] + Phosphate [cytosol]. Methanesulfonate transport via ABC system, encoded by WP_067880445.1 and WP_084003617.1 and WP_084003618.1.
- Sodium [cytosol] + 2 H+ [extracellular space] => 2 H+ [cytosol] + Sodium [extracellular space]. Sodium proton antiporter (H:NA is 2), encoded by WP_067871901.1 or WP_067874790.1 or WP_067877232.1.
- ATP [cytosol] + H2O [cytosol] + Nickel [extracellular space] => ADP [cytosol] + H+ [cytosol] + Nickel [cytosol] + Phosphate [cytosol]. Nickel transport via ABC system (EC 3.6.3.24), encoded by WP_067876826.1.
- H+ [periplasm] + Undecaprenyl diphosphate galactose-rhamnose-mannose-abequose-acetyl [cytosol] => H+ [cytosol] + Undecaprenyl diphosphate galactose-rhamnose-mannose-abequose-acetyl [periplasm]. O-antigen unit (O5) translocase, no gene assigned.
- Undecaprenyl diphosphate galactose-rhamnose-mannose-abequose-acetyl [periplasm] => Undecaprenyl diphosphate galactose-rhamnose-mannose-abequose-acetyl [extracellular space]. O-antigen unit (O5) translocase, no gene assigned.
- ATP [cytosol] + H2O [cytosol] + Phosphate [extracellular space] => ADP [cytosol] + H+ [cytosol] + 2 Phosphate [cytosol]. Phosphate transport via ABC system (EC 3.6.3.27), encoded by WP_067874418.1.
- ATP [cytosol] + H2O [cytosol] + L-Proline [extracellular space] => ADP [cytosol] + H+ [cytosol] + Phosphate [cytosol] + L-Proline [cytosol]. L-proline transport via ABC system, encoded by (WP_067880818.1 and WP_074401110.1 and WP_084003643.1) or (WP_067877069.1 and WP_067877071.1 and WP_067877075.1 and WP_067877078.1).
- ATP [cytosol] + H2O [cytosol] + Putrescine [extracellular space] => ADP [cytosol] + H+ [cytosol] + Phosphate [cytosol] + Putrescine [cytosol]. Putrescine transport via ABC system (EC 3.6.3.31), encoded by (WP_055853888.1 and WP_067880678.1 and WP_067880682.1 and WP_067880685.1) or (WP_067872954.1 and WP_067872955.1 and WP_067872958.1 and WP_084003675.1).
- Putrescine [cytosol] + Agmatine [periplasm] <=> Agmatine [cytosol] + Putrescine [periplasm]. Agmatine/putrescine antiporter (periplasm), no gene assigned.
- H+ [extracellular space] + Raffinose [extracellular space] => H+ [cytosol] + Raffinose [cytosol]. Raffinose transport in via proton symport, no gene assigned.
- ATP [cytosol] + H2O [cytosol] + D-Ribose [extracellular space] => ADP [cytosol] + H+ [cytosol] + Phosphate [cytosol] + D-Ribose [cytosol]. D-ribose transport via ABC system (EC 3.6.3.17), encoded by (WP_067874475.1 and WP_067878671.1 and WP_067879678.1) or (WP_067873223.1 and WP_067873226.1 and WP_067873229.1 and WP_084003262.1).
- ATP [cytosol] + H2O [cytosol] + L-Serine [periplasm] => ADP [cytosol] + H+ [cytosol] + Phosphate [cytosol] + L-Serine [cytosol]. L-serine transport via ABC system (periplasm), encoded by WP_067878819.1 and WP_067878821.1 and WP_067878824.1 and WP_067878826.1 and WP_084003755.1.
- H+ [extracellular space] + Shikimate [extracellular space] <=> H+ [cytosol] + Shikimate [cytosol]. SKMt2, encoded by WP_067878569.1.
- H+ [extracellular space] + Sulfate [extracellular space] => H+ [cytosol] + Sulfate [cytosol]. Sulfate transport in via proton symport, encoded by WP_067882131.1 or WP_084003295.1.
- ATP [cytosol] + H2O [cytosol] + Spermidine [extracellular space] => ADP [cytosol] + H+ [cytosol] + Phosphate [cytosol] + Spermidine [cytosol]. Spermidine transport via ABC system (EC 3.6.3.31), encoded by (WP_055853888.1 and WP_067880678.1 and WP_067880682.1 and WP_067880685.1) or (WP_067872954.1 and WP_067872955.1 and WP_067872958.1 and WP_084003675.1).
- Sulfur [extracellular space] <=> Sulfur [cytosol]. Sulfur diffusion, spontaneous (no gene).
- ATP [cytosol] + H2O [cytosol] + Sulfoacetate [extracellular space] => ADP [cytosol] + H+ [cytosol] + Phosphate [cytosol] + Sulfoacetate [cytosol]. Sulfoacetate transport via ABC system, encoded by WP_067880445.1 and WP_084003617.1 and WP_084003618.1.
- ATP [cytosol] + H2O [cytosol] + Sulfate [extracellular space] => ADP [cytosol] + H+ [cytosol] + Phosphate [cytosol] + Sulfate [cytosol]. Sulfate transport via ABC system (EC 3.6.3.25), encoded by WP_067882131.1.
- ATP [cytosol] + H2O [cytosol] + Taurine [extracellular space] => ADP [cytosol] + H+ [cytosol] + Phosphate [cytosol] + Taurine [cytosol]. Taurine transport via ABC system (EC 3.6.3.36), encoded by WP_067880445.1 and WP_084003617.1 and WP_084003618.1.
- ATP [cytosol] + H2O [cytosol] + Trehalose [extracellular space] => ADP [cytosol] + H+ [cytosol] + Phosphate [cytosol] + Trehalose [cytosol]. Trehalose  transport via ABC system, encoded by WP_067874475.1 and WP_067878671.1 and WP_067879678.1.
- ATP [cytosol] + H2O [cytosol] + Thiosulfate [extracellular space] => ADP [cytosol] + H+ [cytosol] + Phosphate [cytosol] + Thiosulfate [cytosol]. Thiosulfate transport via ABC system (EC 3.6.3.25), encoded by WP_067882131.1.
- H+ [extracellular space] + Uracil [extracellular space] => H+ [cytosol] + Uracil [cytosol]. Uracil transport in via proton symport, encoded by WP_067882153.1.
- H+ [extracellular space] + Xanthine [extracellular space] => H+ [cytosol] + Xanthine [cytosol]. Xanthine transport in via proton symport, encoded by WP_067874598.1.
- ATP [cytosol] + H2O [cytosol] + Xylotriose [extracellular space] => ADP [cytosol] + H+ [cytosol] + Phosphate [cytosol] + Xylotriose [cytosol]. Xylotriose ABC transport, no gene assigned.
- ATP [cytosol] + H2O [cytosol] + D-Xylose [extracellular space] => ADP [cytosol] + H+ [cytosol] + Phosphate [cytosol] + D-Xylose [cytosol]. D-xylose transport via ABC system, encoded by (WP_067872129.1 and WP_067877868.1 and WP_067877871.1) or (WP_067873119.1 and WP_067873122.1 and WP_084003678.1) or (WP_067874475.1 and WP_067878671.1 and WP_067879678.1).
- ATP [cytosol] + H2O [cytosol] + Xylan (4 backbone units, 1 glcur side chain) [extracellular space] => ADP [cytosol] + H+ [cytosol] + Phosphate [cytosol] + Xylan (4 backbone units, 1 glcur side chain) [cytosol]. Oligo-xylan ABC transport, no gene assigned.
- ATP [cytosol] + H2O [cytosol] + Xylobiose [extracellular space] => ADP [cytosol] + H+ [cytosol] + Phosphate [cytosol] + Xylobiose [cytosol]. Xylobiose ABC transport, no gene assigned.
- Cadmium [cytosol] + H+ [extracellular space] + Potassium [extracellular space] => H+ [cytosol] + Potassium [cytosol] + Cadmium [extracellular space]. Cadminum transport out via antiport, encoded by WP_067875193.1.
- Potassium [cytosol] + Sodium [extracellular space] => Sodium [cytosol] + Potassium [extracellular space]. NAKtr, encoded by WP_067874577.1.
- ATP [cytosol] + H2O [cytosol] + Potassium [extracellular space] => ADP [cytosol] + H+ [cytosol] + Potassium [cytosol] + Phosphate [cytosol]. Potassium ABC transporter (EC 3.6.3.12), encoded by WP_067872302.1 and WP_067872305.1 and WP_067872309.1.
- Potassium [extracellular space] => Potassium [cytosol]. Potassium transport via uniport (facilitated diffusion), encoded by WP_067880742.1.
- Zinc [cytosol] + H+ [extracellular space] + Potassium [extracellular space] => H+ [cytosol] + Potassium [cytosol] + Zinc [extracellular space]. Zinc transport out via antiport, encoded by WP_067875193.1.
- Citrate [extracellular space] + H+ [extracellular space] + Zinc [extracellular space] => Citrate [cytosol] + H+ [cytosol] + Zinc [cytosol]. Citrate transport in via Zn complex, no gene assigned.
- ATP [cytosol] + H2O [cytosol] + Co2+ [extracellular space] => ADP [cytosol] + Co2+ [cytosol] + H+ [cytosol] + Phosphate [cytosol]. Cobalt transport via ABC system, encoded by WP_067875669.1 and WP_084003717.1.
- Co2+ [cytosol] <=> Co2+ [extracellular space]. Cobalt (Co+2) transport via diffusion (extracellular to cytoplasm), encoded by WP_067880220.1.
- ATP [cytosol] + H2O [cytosol] + Cu2+ [extracellular space] => ADP [cytosol] + Cu2+ [cytosol] + H+ [cytosol] + Phosphate [cytosol]. Copper transport via ABC system (EC 3.6.3.4), encoded by WP_067880791.1.
- ATP [cytosol] + Cu2+ [cytosol] + H2O [cytosol] => ADP [cytosol] + H+ [cytosol] + Phosphate [cytosol] + Cu2+ [extracellular space]. Copper export via ATPase (EC 3.6.3.4), encoded by WP_067872578.1 or WP_067877337.1 or WP_067880791.1.
- H+ [extracellular space] + Nitrite [extracellular space] <=> H+ [cytosol] + Nitrite [cytosol]. Nitrite transport in via proton symport, reversible, encoded by WP_067881763.1.
- Nitrite [cytosol] + Nitrate [extracellular space] => Nitrate [cytosol] + Nitrite [extracellular space]. Nitrate transport in via nitrite antiport, encoded by WP_067881763.1.

Genes: WP_084003275.1, WP_067879672.1, WP_084003177.1, WP_084003301.1, WP_067874828.1, WP_067880445.1, WP_084003617.1, WP_084003618.1, WP_084003354.1, WP_084003457.1, WP_067875193.1, WP_067877069.1, WP_067877071.1, WP_067877075.1, WP_067877078.1, WP_067875669.1, WP_084003717.1, WP_067880220.1, WP_067880791.1, WP_067872578.1, WP_067877337.1, WP_067876289.1, WP_067871753.1, WP_067871755.1, WP_067871758.1, WP_067873098.1, WP_084003218.1, WP_067874475.1, WP_067878671.1, WP_067879678.1, WP_067872905.1, WP_067881221.1, WP_084003674.1, WP_067877553.1, WP_067877556.1, WP_067877560.1, WP_067882108.1, WP_067872675.1, WP_084003503.1, WP_067879453.1, WP_067880818.1, WP_074401110.1, WP_084003643.1, WP_067872235.1, WP_067874357.1, WP_084003663.1, WP_067876478.1, WP_084003312.1, WP_067880794.1, WP_084003453.1, WP_067872302.1, WP_067872305.1, WP_067872309.1, WP_067880742.1, WP_067873078.1, WP_067873080.1, WP_084003253.1, WP_067880092.1, WP_067871958.1, WP_067873973.1, WP_067881438.1, WP_074400966.1, WP_067878673.1, WP_067878732.1, WP_084003751.1, WP_067874717.1, WP_067874722.1, WP_067874725.1, WP_067875070.1, WP_074401099.1, WP_067874577.1, WP_067871901.1, WP_067874790.1, WP_067877232.1, WP_067876826.1, WP_067881763.1, WP_067874418.1, WP_055853888.1, WP_067880678.1, WP_067880682.1, WP_067880685.1, WP_067872954.1, WP_067872955.1, WP_067872958.1, WP_084003675.1, WP_067873223.1, WP_067873226.1, WP_067873229.1, WP_084003262.1, WP_067878819.1, WP_067878821.1, WP_067878824.1, WP_067878826.1, WP_084003755.1, WP_067878569.1, WP_067882131.1, WP_084003295.1, WP_067882153.1, WP_067874598.1, WP_067872129.1, WP_067877868.1, WP_067877871.1, WP_067873119.1, WP_067873122.1, WP_084003678.1